# Type I polyketide structures - Streptomyces rapamycinicus
KEGG pathway src01052
Organism: Streptomyces rapamycinicus (Prokaryotes > Bacteria > Actinomycetota > Streptomyces)
The steps and any description are KEGG's general ones. This genome's genes are matched to them by orthology.
Class: Metabolism > Metabolism of terpenoids and polyketides

[Genes]
* M271_45480: amide synthase [K15466]
* M271_45445: flavoprotein hydroxylase [K16022]
* M271_50030: flavoprotein hydroxylase [K16022]
* M271_37830: methoxymalonate biosynthesis protein [K16024]
* M271_50125: methoxymalonate biosynthesis protein [K16024]
* M271_37835: methoxymalonate biosynthesis acyl carrier protein [K16025]
* M271_41245: methoxymalonate biosynthesis acyl carrier protein [K16025]
* M271_50130: methoxymalonate biosynthesis acyl carrier protein [K16025]
* M271_37840: hypothetical protein [K16026, K16027; EC 1.2.99.11]
* M271_50135: hypothetical protein [K16026; EC 1.2.99.11]
* M271_50140: methoxymalonate biosynthesis protein [K16027]
* M271_40705: pipecolate-incorporating enzyme [K16378]
* M271_40650: cytochrome P450 C-9 hydroxylase [K16379]
* M271_40670: cytochrome P450 RapN [K16380]
* M271_40735: rapamycin polyketide synthase A/B/C [K16420]
